# Sulfur relay system - Cupriavidus gilardii
KEGG pathway cgd04122
Organism: Cupriavidus gilardii (Prokaryotes > Bacteria > Betaproteobacteria > Cupriavidus)
The steps and any description are KEGG's general ones. This genome's genes are matched to them by orthology.
Class: Genetic Information Processing > Folding, sorting and degradation

Ubiquitin and ubiquitin-like proteins (Ubls) are signalling messengers that control many cellular functions, such as cell proliferation, apoptosis, and DNA repair. It is suggested that Ub-protein modification evolved from prokaryotic sulfurtransfer systems. Molybdenum cofactor (Moco) and thiamin are sulfur-containing cofactors whose biosynthesis includes a key sulfur transfer step that uses unique sulfur carrier proteins, MoaD and ThiS. Ubiquitin, MoaD, and ThiS are all structurally related proteins whose C-termini are activated through adenylation by homologous E1-like enzymes. s2T biosynthesis may share similar chemistry with Moco and thiamin synthesis. In Saccharomyces cerevisiae, Urm1 and Uba4 function as part of a ubl protein conjugation system, though they have sequence homology to bacterial sulfur-transfer enzymes and the ability to function in sulfur transfer.

## Interactions and regulation (reference wiring, genes placed by orthology)
* iscS activates CR3_1967 [TST].
* moaD/CR3_2850 [moaD] binds moeB.
* iscS activates moeB.

## Genes
* iscS (CR3_0942): cysteine desulfurase [K04487; EC 2.8.1.7]
* CR3_1967: 3-mercaptopyruvate sulfurtransferase [K01011; EC 2.8.1.1, 2.8.1.2]
* trmU (CR3_2311): tRNA (5-methylaminomethyl-2-thiouridylate)-methyltransferase [K00566; EC 2.8.1.13]
* moaA (CR3_1872): molybdenum cofactor biosynthesis protein A [K03639; EC 4.1.99.22]
* CR3_2850: hypothetical protein [K03636]
* moaD (CR3_1098): molybdopterin synthase sulfur carrier subunit [K03636]
* moeB (CR3_0250): sulfur carrier protein MoeB [K21029; EC 2.7.7.80]
* moaC (CR3_2123): molybdenum cofactor biosynthesis protein MoaC [K03637; EC 4.6.1.17]
* mogA (CR3_1934): molybdenum cofactor biosynthesis protein MogA [K03831; EC 2.7.7.75]
* thiS (CR3_0144): sulfur carrier protein ThiS [K03154]
